EMBL GEMs Rhodospirillum rubrum ATCC 11170: Citric Acid Cycle
Organism: Rhodospirillum rubrum ATCC 11170
9 reactions and 11 genes.
The model file names no subsystems; reactions are grouped by the subsystem or pathway that their identifiers have in BiGG, VMH, KEGG or MetaCyc, so a group may be only a fragment of its pathway.

1. Oxoglutarate dehydrogenase (dihydrolipoamide S-succinyltransferase) (AKGDb), EC 2.3.1.61
   CoA + S Succinyldihydrolipoamide -> Succinyl-CoA + Dihydrolipoamide  (cytosol)
   Genes: YP_426302.1

2. Succinyl-CoA synthetase (ADP-forming) (SUCOAS), EC 6.2.1.5
   ATP + CoA + Succinate <-> ADP + Phosphate + Succinyl-CoA  (cytosol)
   Genes: (YP_426299.1 and YP_426300.1) or (YP_426300.1 and YP_426891.1)

3. Fumarase (FUM), EC 4.2.1.2
   Fumarate + H2O <-> L-Malate  (cytosol)
   Genes: YP_427216.1 or YP_427293.1

4. Malate dehydrogenase (MDH), EC 1.1.1.37
   L-Malate + NAD+ <-> H+ + NADH + Oxaloacetate  (cytosol)
   Genes: YP_425267.1 or YP_426298.1

5. Citrate synthase (CS), EC 2.3.3.3
   Acetyl-CoA + H2O + Oxaloacetate -> Citrate + CoA + H+  (cytosol)
   Genes: YP_426687.1

6. Aconitase (ACONT), EC 4.2.1.3
   Citrate <-> Isocitrate  (cytosol)
   Genes: YP_428592.1

7. Aconitase (half-reaction B, Isocitrate hydro-lyase) (ACONTb), EC 4.2.1.3
   Cis-Aconitate + H2O <-> Isocitrate  (cytosol)
   Genes: YP_428592.1

8. Isocitrate dehydrogenase (NADP) (ICDHyr), EC 1.1.1.42
   Isocitrate + NADP+ <-> 2-Oxoglutarate + CO2 + NADPH  (cytosol)
   Genes: YP_425448.1

9. Aconitase (half-reaction A, Citrate hydro-lyase) (ACONTa), EC 4.2.1.3
   Citrate <-> Cis-Aconitate + H2O  (cytosol)
   Genes: YP_428592.1